Pathway: Glutathione metabolism - Mycolicibacterium diernhoferi
KEGG pathway mdf00480
Organism: Mycolicibacterium diernhoferi (Prokaryotes > Bacteria > Actinomycetota > Mycolicibacterium)
Genes are placed on KEGG's reference pathway by orthology. The organism may not use every step.
Class: Metabolism > Metabolism of other amino acids

Reactions:
* L-Glutamate => gamma-L-Glutamyl-L-cysteine. ATP + L-Glutamate + L-Cysteine <=> ADP + Orthophosphate + gamma-L-Glutamyl-L-cysteine (R00894, EC 6.3.2.2). Catalysed by glutamate---cysteine ligase: egtA (K0O62_26755); glutamate---cysteine ligase / carboxylate-amine ligase: K0O62_00730, K0O62_03915.
* 5-Oxoproline => L-Glutamate. ATP + 5-Oxoproline + 2 H2O <=> ADP + Orthophosphate + L-Glutamate (R00251, EC 3.5.2.9). Catalysed by 5-oxoprolinase (ATP-hydrolysing) subunit A: K0O62_26030.
* Glutathione => Glutathione disulfide. Hydrogen peroxide + 2 Glutathione <=> Glutathione disulfide + 2 H2O (R00274, EC 1.11.1.9). Catalysed by glutathione peroxidase: K0O62_24945.
* Cys-Gly => Glycine + L-Cysteine. Cys-Gly + H2O <=> L-Cysteine + Glycine (R00899, EC 3.4.11.1, 3.4.11.2). Catalysed by leucyl aminopeptidase: K0O62_17935; aminopeptidase N: pepN (K0O62_19810).
* R-S-Cysteinylglycine => S-Substituted L-cysteine + Glycine. R-S-Cysteinylglycine + H2O <=> S-Substituted L-cysteine + Glycine (R04951, EC 3.4.11.1, 3.4.11.2). Catalysed by leucyl aminopeptidase: K0O62_17935; aminopeptidase N: pepN.
* NADP+ => NADPH. Isocitrate + NADP+ <=> 2-Oxoglutarate + CO2 + NADPH + H+ (R00267, EC 1.1.1.42). Catalysed by isocitrate dehydrogenase: K0O62_07305.
* NADP+ => NADPH. 6-Phospho-D-gluconate + NADP+ <=> D-Ribulose 5-phosphate + CO2 + NADPH + H+ (R01528, EC 1.1.1.44). Catalysed by 6-phosphogluconate dehydrogenase: gnd (K0O62_05595), gndA (K0O62_16170), gnd (K0O62_28575).
* NADP+ => NADPH. beta-D-Glucose 6-phosphate + NADP+ <=> D-Glucono-1,5-lactone 6-phosphate + NADPH + H+ (R02736, EC 1.1.1.363, 1.1.1.49). Catalysed by glucose-6-phosphate 1-dehydrogenase: zwf (K0O62_03115), zwf (K0O62_13545).
* Putrescine => Spermidine. S-Adenosylmethioninamine + Putrescine <=> 5'-Methylthioadenosine + Spermidine (R01920, EC 2.5.1.16). Catalysed by spermidine synthase: K0O62_10565.
* Cadaverine => Aminopropylcadaverine. S-Adenosylmethioninamine + Cadaverine <=> 5'-Methylthioadenosine + Aminopropylcadaverine (R08359, EC 2.5.1.16). Catalysed by spermidine synthase: K0O62_10565.
